AMP biosynthesis via de novo pathway in Erysiphe necator

Class: Purine metabolism. Proteins placed by automatic annotation (unreviewed entries).

Sub-pathway: AMP from IMP
Step 1 of 2: adenylosuccinate synthase (EC 6.3.4.4). Genes: EV44_g1368 (A0A0B1PBI9)
  IMP + L-aspartate + GTP = N(6)-(1,2-dicarboxyethyl)-AMP + GDP + phosphate + 2 H(+) [RHEA:15753]
Step 2 of 2: adenylosuccinate lyase (EC 4.3.2.2). Genes: EV44_g1173 (A0A0B1PDR0)
  (2S)-2-[5-amino-1-(5-phospho-beta-D-ribosyl)imidazole-4-carboxamido]succinate = 5-amino-1-(5-phospho-beta-D-ribosyl)imidazole-4-carboxamide + fumarate [RHEA:23920]
  N(6)-(1,2-dicarboxyethyl)-AMP = fumarate + AMP [RHEA:16853]
